L-histidine biosynthesis in Paraburkholderia phenazinium

Class: Amino-acid biosynthesis. Proteins placed by automatic annotation (unreviewed entries).

Sub-pathway: L-histidine from 5-phospho-alpha-D-ribose 1-diphosphate
Step 1 of 9: ATP phosphoribosyltransferase (EC 2.4.2.17). Genes: hisG (SAMN05444165_6719, A0A1N6L950)
  1-(5-phospho-beta-D-ribosyl)-ATP + diphosphate = 5-phospho-alpha-D-ribose 1-diphosphate + ATP [RHEA:18473]
Step 2 of 9: phosphoribosyl-ATP diphosphatase (EC 3.6.1.31). Genes: hisE (SAMN05444165_6728, A0A1N6L982)
  1-(5-phospho-beta-D-ribosyl)-ATP + H2O = 1-(5-phospho-beta-D-ribosyl)-5'-AMP + diphosphate + H(+) [RHEA:22828]
Step 3 of 9: phosphoribosyl-AMP cyclohydrolase (EC 3.5.4.19); phosphoribosyl-ATP diphosphatase (EC 3.6.1.31). Genes: hisI (SAMN05444165_6727, A0A1N6E717)
  1-(5-phospho-beta-D-ribosyl)-5'-AMP + H2O = 1-(5-phospho-beta-D-ribosyl)-5-[(5-phospho-beta-D-ribosylamino)methylideneamino]imidazole-4-carboxamide [RHEA:20049]
  1-(5-phospho-beta-D-ribosyl)-ATP + H2O = 1-(5-phospho-beta-D-ribosyl)-5'-AMP + diphosphate + H(+) [RHEA:22828]
Step 4 of 9: 1-(5-phosphoribosyl)-5-[(5-phosphoribosylamino)methylideneamino]imidazole-4-carboxamide isomerase (EC 5.3.1.16). Genes: hisA (SAMN05444165_6725, A0A1N6L971)
  1-(5-phospho-beta-D-ribosyl)-5-[(5-phospho-beta-D-ribosylamino)methylideneamino]imidazole-4-carboxamide = 5-[(5-phospho-1-deoxy-D-ribulos-1-ylimino)methylamino]-1-(5-phospho-beta-D-ribosyl)imidazole-4-carboxamide [RHEA:15469]
Step 5 of 9: imidazole glycerol-phosphate synthase (EC 4.3.2.10). Genes: hisF (SAMN05444165_6726, A0A1N6L8V9)
  5-[(5-phospho-1-deoxy-D-ribulos-1-ylimino)methylamino]-1-(5-phospho-beta-D-ribosyl)imidazole-4-carboxamide + L-glutamine = D-erythro-1-(imidazol-4-yl)glycerol 3-phosphate + 5-amino-1-(5-phospho-beta-D-ribosyl)imidazole-4-carboxamide + L-glutamate + H(+) [RHEA:24793]
Step 5 of 9: imidazole glycerol-phosphate synthase (EC 4.3.2.10); glutaminase (EC 3.5.1.2). Genes: hisH (SAMN05444165_6724, A0A1N6L8W6)
  5-[(5-phospho-1-deoxy-D-ribulos-1-ylimino)methylamino]-1-(5-phospho-beta-D-ribosyl)imidazole-4-carboxamide + L-glutamine = D-erythro-1-(imidazol-4-yl)glycerol 3-phosphate + 5-amino-1-(5-phospho-beta-D-ribosyl)imidazole-4-carboxamide + L-glutamate + H(+) [RHEA:24793]
  L-glutamine + H2O = L-glutamate + NH4(+) [RHEA:15889]
Step 6 of 9: imidazoleglycerol-phosphate dehydratase (EC 4.2.1.19). Genes: hisB (SAMN05444165_6722, A0A1N6L963)
  D-erythro-1-(imidazol-4-yl)glycerol 3-phosphate = 3-(imidazol-4-yl)-2-oxopropyl phosphate + H2O [RHEA:11040]
Step 7 of 9: histidinol-phosphate transaminase (EC 2.6.1.9). Genes: hisC (SAMN05444165_5422, A0A1N6KZT2), hisC (SAMN05444165_5968, A0A1N6L4Q4), hisC (SAMN05444165_6721, A0A1N6L8V1)
  L-histidinol phosphate + 2-oxoglutarate = 3-(imidazol-4-yl)-2-oxopropyl phosphate + L-glutamate [RHEA:23744]
Step 9 of 9: histidinol dehydrogenase (EC 1.1.1.23). Genes: hisD (SAMN05444165_6720, A0A1N6L8R8)
  L-histidinol + 2 NAD(+) + H2O = L-histidine + 2 NADH + 3 H(+) [RHEA:20641]

Not placed at a step:
Other members. Genes: hisZ (SAMN05444165_4792, A0A1N6KUL6)
